Urate degradation in Aspergillus thermomutatus

Class: Purine metabolism. Proteins placed by automatic annotation (unreviewed entries).

Sub-pathway: (S)-allantoin from urate
Step 1 of 3: factor independent urate hydroxylase (EC 1.7.3.3). Genes: CDV56_107116 (A0A397HTT5)
  urate + O2 + H2O = 5-hydroxyisourate + H2O2 [RHEA:21368]
